A KEGG organism pathway
Organism: Baekduia alba (Prokaryotes > Bacteria > Actinomycetota > Baekduia)
Projected from a reference pathway through KEGG orthologs, so not all of it need apply to this organism.

## Reaction sequence 1 (genes listed for only part of it)
1. Acetyl-CoA => Pyruvate. Reaction R01196 or R10866. No gene is listed for this step.
2. Pyruvate => Phosphoenolpyruvate. ATP + Pyruvate + Orthophosphate <=> AMP + Phosphoenolpyruvate + Diphosphate (R00206, EC 2.7.9.1). Catalysed by pyruvate, orthophosphate dikinase: ppdK_1 (DSM104299_00474), ppdK_2 (DSM104299_03069).
3. Phosphoenolpyruvate => Oxaloacetate. Orthophosphate + Oxaloacetate <=> H2O + Phosphoenolpyruvate + CO2 (R00345, EC 4.1.1.31). Catalysed by phosphoenolpyruvate carboxylase: ppc (DSM104299_05301).
4. Oxaloacetate => (S)-Malate. (S)-Malate + NAD+ <=> Oxaloacetate + NADH + H+ (R00342, EC 1.1.1.37). Catalysed by malate dehydrogenase: mdh (DSM104299_01048).
5. (S)-Malate <=> Fumarate. (S)-Malate <=> Fumarate + H2O (R01082, EC 4.2.1.2). Catalysed by fumarate hydratase, class II: fumC (DSM104299_05688).
6. Fumarate <=> Succinate. Quinone + Succinate <=> Hydroquinone + Fumarate (R02164, EC 1.3.5.1). Catalysed by succinate dehydrogenase flavoprotein subunit: sdhA (DSM104299_01032); succinate dehydrogenase iron-sulfur subunit: DSM104299_01031; succinate dehydrogenase cytochrome b subunit: sdhE (DSM104299_01030).
7. Succinate => Succinyl-CoA. ATP + Succinate + CoA <=> ADP + Orthophosphate + Succinyl-CoA (R00405, EC 6.2.1.5). Catalysed by succinyl-CoA synthetase alpha subunit: sucD_1 (DSM104299_01892), sucD_2 (DSM104299_05416); succinyl-CoA synthetase beta subunit: sucC_1 (DSM104299_01893), sucC_2 (DSM104299_05415).
8. Succinyl-CoA => 2-Oxoglutarate. Reaction R01197. No gene is listed for this step.
9. 2-Oxoglutarate => Isocitrate. Isocitrate + NADP+ <=> 2-Oxoglutarate + CO2 + NADPH + H+ (R00267, EC 1.1.1.42). Catalysed by isocitrate dehydrogenase: icd (DSM104299_01047).
10. Isocitrate => cis-Aconitate. Isocitrate <=> cis-Aconitate + H2O (R01900, EC 4.2.1.3). Catalysed by aconitate hydratase A / 2-methylisocitrate dehydratase: acn (DSM104299_00584).
11. cis-Aconitate => Citrate. Citrate <=> cis-Aconitate + H2O (R01325, EC 4.2.1.3). Catalysed by aconitate hydratase A / 2-methylisocitrate dehydratase: acn.
12. Citrate => (3S)-Citryl-CoA. Reaction R01322. No gene is listed for this step.
13. (3S)-Citryl-CoA => Oxaloacetate + Acetyl-CoA. Reaction R00354. No gene is listed for this step.

## Further reactions
- Acetyl-CoA => Malonyl-CoA. ATP + Acetyl-CoA + HCO3- <=> ADP + Orthophosphate + Malonyl-CoA (R00742, EC 6.4.1.2). Catalysed by acetyl-CoA carboxylase biotin carboxyl carrier protein: yngHB (DSM104299_04776).
- 3-Hydroxypropionyl-CoA => Propenoyl-CoA. 3-Hydroxypropionyl-CoA <=> Propenoyl-CoA + H2O (R03045, EC 4.2.1.116). Catalysed by 3-hydroxypropionyl-coenzyme A dehydratase: echA8_2 (DSM104299_01578), DSM104299_01953, echA8_5 (DSM104299_04760).
- (S)-Methylmalonyl-CoA => (R)-Methylmalonyl-CoA. (R)-Methylmalonyl-CoA <=> (S)-Methylmalonyl-CoA (R02765, EC 5.1.99.1). Catalysed by methylmalonyl-CoA/ethylmalonyl-CoA epimerase: epi (DSM104299_05732).
- (R)-Methylmalonyl-CoA <=> Succinyl-CoA (R00833, EC 5.4.99.2). Catalysed by methylmalonyl-CoA mutase, N-terminal domain: mcm (DSM104299_01410), scpA_3 (DSM104299_05382).
- L-Malyl-CoA <=> Acetyl-CoA + Glyoxylate (R00473, EC 4.1.3.24). Catalysed by malyl-CoA/(S)-citramalyl-CoA lyase: mcl (DSM104299_01895).
- Propanoyl-CoA => L-erythro-3-Methylmalyl-CoA. Propanoyl-CoA + Glyoxylate <=> L-erythro-3-Methylmalyl-CoA (R00934, EC 4.1.3.24). Catalysed by malyl-CoA/(S)-citramalyl-CoA lyase: mcl.
- (3S)-Citramalyl-CoA <=> Acetyl-CoA + Pyruvate (R00237, EC 4.1.3.25). Catalysed by malyl-CoA/(S)-citramalyl-CoA lyase: mcl.
- Crotonoyl-CoA => (S)-3-Hydroxybutanoyl-CoA. (S)-3-Hydroxybutanoyl-CoA <=> Crotonoyl-CoA + H2O (R03026, EC 4.2.1.17). Catalysed by enoyl-CoA hydratase / 3-hydroxyacyl-CoA dehydrogenase: fadB_2 (DSM104299_04635).
- (S)-3-Hydroxybutanoyl-CoA => Acetoacetyl-CoA. (S)-3-Hydroxybutanoyl-CoA + NAD+ <=> Acetoacetyl-CoA + NADH + H+ (R01975, EC 1.1.1.35). Catalysed by enoyl-CoA hydratase / 3-hydroxyacyl-CoA dehydrogenase: fadB_2.
- Acetoacetyl-CoA => Acetyl-CoA. 2 Acetyl-CoA <=> CoA + Acetoacetyl-CoA (R00238, EC 2.3.1.9). Catalysed by acetyl-CoA C-acetyltransferase: thlA (DSM104299_00154), fadA_1 (DSM104299_00845), pcaF (DSM104299_01311), mmgA (DSM104299_01402), fadI (DSM104299_01622), bktB (DSM104299_04801).
- 10-Formyltetrahydrofolate => 5,10-Methenyltetrahydrofolate. 5,10-Methenyltetrahydrofolate + H2O <=> 10-Formyltetrahydrofolate + H+ (R01655, EC 3.5.4.9). Catalysed by methylenetetrahydrofolate dehydrogenase (NADP+) / methenyltetrahydrofolate cyclohydrolase: folD_1 (DSM104299_02575), folD_2 (DSM104299_03624), folD_3 (DSM104299_03637).
- 5,10-Methenyltetrahydrofolate => 5,10-Methylenetetrahydrofolate. 5,10-Methylenetetrahydrofolate + NADP+ <=> 5,10-Methenyltetrahydrofolate + NADPH (R01220, EC 1.5.1.5). Catalysed by methylenetetrahydrofolate dehydrogenase (NADP+) / methenyltetrahydrofolate cyclohydrolase: folD_1, folD_2, folD_3.
- 5,10-Methylenetetrahydrofolate => 5-Methyltetrahydrofolate. 5-Methyltetrahydrofolate + NAD+ <=> 5,10-Methylenetetrahydrofolate + NADH + H+ (R07168, EC 1.5.1.54). Catalysed by methylenetetrahydrofolate reductase (NADH): metF (DSM104299_00659), DSM104299_03631.
- Acetate => Acetyl-CoA. ATP + Acetate + CoA <=> AMP + Diphosphate + Acetyl-CoA (R00235, EC 6.2.1.1). Catalysed by acetyl-CoA synthetase: acsA_1 (DSM104299_00720), acsA_2 (DSM104299_00722), acsA_3 (DSM104299_01875), acs (DSM104299_03691).

Name of this pathway: Carbon fixation pathways in prokaryotes - Baekduia alba
KEGG pathway bala00720
Class: Metabolism > Energy metabolism
